L-arginine degradation via ADI pathway in Martinezella paranaensis

Class: Amino-acid degradation. Proteins placed by automatic annotation (unreviewed entries).

Sub-pathway: carbamoyl phosphate from L-arginine
Step 1 of 2: arginine deiminase (EC 3.5.3.6). Genes: arcA (GGD50_004429, A0A7W9D2V4)
  L-arginine + H2O = L-citrulline + NH4(+) [RHEA:19597]
